Aspergillus chevalieri M1

Carbohydrate-active enzymes of this genome, by CAZy family (locus or protein name [GenBank protein]).
Taxonomy ID: 182096
Lineage: cellular organisms; Eukaryota; Opisthokonta; Fungi; Dikarya; Ascomycota; saccharomyceta; Pezizomycotina; leotiomyceta; Eurotiomycetes; Eurotiomycetidae; Eurotiales; Aspergillaceae; Aspergillus; Aspergillus subgen. Aspergillus
Glycoside Hydrolases (GH) in 153 proteins; GlycosylTransferases (GT) in 91 proteins; Polysaccharide Lyases (PL) in 7 proteins; Carbohydrate Esterases (CE) in 11 proteins; Auxiliary Activitys (AA) in 40 proteins; Carbohydrate-Binding Modules (CBM) in 16 proteins

GH1 (1): ACHE_10651A [BCR83249.1]
GH2 (5): ACHE_80511A [BCR92611.1]; ACHE_60927S [BCR91041.1]; ACHE_70648A [BCR91805.1]; ACHE_20336A [BCR84878.1]; ACHE_50021S [BCR88823.1]
GH3 (16): ACHE_11466S [BCR84064.1]; ACHE_80671S [BCR92771.1]; ACHE_30407A [BCR86420.1]; ACHE_30069S [BCR86082.1]; ACHE_50074A [BCR88876.1]; ACHE_30010A [BCR86023.1]; ACHE_20342S [BCR84884.1]; ACHE_21462S (fragment) [BCR86004.1]; ACHE_41017A [BCR88453.1]; ACHE_40332S [BCR87768.1]; ACHE_50772A (fragment) [BCR89574.1]; ACHE_60666S [BCR90780.1]; ACHE_21174S [BCR85716.1]; ACHE_50484S [BCR89286.1]; ACHE_60713S [BCR90827.1]; ACHE_61024A [BCR91138.1]
GH5 (6): ACHE_10999A (Exg3) [BCR83597.1]; ACHE_11520A (Exg1) [BCR84118.1]; ACHE_30930A [BCR86943.1]; ACHE_50897A [BCR89699.1]; ACHE_40391A [BCR87827.1]; ACHE_80721S [BCR92821.1]
GH5+CBM1 (1): ACHE_40697S [BCR88133.1]
GH7 (1): ACHE_11336S [BCR83934.1]
GH10 (3): ACHE_10113S [BCR82711.1]; ACHE_21330S [BCR85872.1]; ACHE_80462S [BCR92562.1]
GH11 (1): ACHE_30006S [BCR86019.1]
GH12 (2): ACHE_11624S [BCR84222.1]; ACHE_30011S [BCR86024.1]
GH13 (5): ACHE_30652S [BCR86665.1]; ACHE_60557S (fragment) [BCR90671.1]; ACHE_70331S [BCR91488.1]; ACHE_20094A (fragment) [BCR84636.1]; ACHE_20742S [BCR85284.1]
GH13+GT5 (1): ACHE_40646A (Ags1) [BCR88082.1]
GH15 (3): ACHE_10178S [BCR82776.1]; ACHE_80593A [BCR92693.1]; ACHE_30667S (fragment) [BCR86680.1]
GH16 (9): ACHE_80635S [BCR92735.1]; ACHE_40942S [BCR88378.1]; ACHE_40437A [BCR87873.1]; ACHE_30751S (Crf1) [BCR86764.1]; ACHE_41051A (fragment) [BCR88487.1]; ACHE_50534S [BCR89336.1]; ACHE_51022S [BCR89824.1]; ACHE_21259A [BCR85801.1]; ACHE_51226S [BCR90028.1]
GH17 (4): ACHE_10437A [BCR83035.1]; ACHE_30226A (Bgl2) [BCR86239.1]; ACHE_50581S [BCR89383.1]; ACHE_31240S [BCR87253.1]
GH18 (7): ACHE_21099A [BCR85641.1]; ACHE_11737S [BCR84335.1]; ACHE_20091A (fragment) [BCR84633.1]; ACHE_11781S [BCR84379.1]; ACHE_60805A [BCR90919.1]; ACHE_60814S [BCR90928.1]; ACHE_50685A [BCR89487.1]
GH18+CBM18+GH18 (1): ACHE_70359S [BCR91516.1]
GH20 (1): ACHE_60608S (Hex1) [BCR90722.1]
GH28 (2): ACHE_70599A [BCR91756.1]; ACHE_60080A [BCR90194.1]
GH31 (7): ACHE_11109A [BCR83707.1]; ACHE_80350A [BCR92450.1]; ACHE_50691A [BCR89493.1]; ACHE_21214S [BCR85756.1]; ACHE_60869S [BCR90983.1]; ACHE_51271S [BCR90073.1]; ACHE_30758A (fragment) [BCR86771.1]
GH32 (4): ACHE_40069S [BCR87505.1]; ACHE_50243A [BCR89045.1]; ACHE_60229S [BCR90343.1]; ACHE_20367S [BCR84909.1]
GH35 (1): ACHE_30557A [BCR86570.1]
GH36 (2): ACHE_11398S [BCR83996.1]; ACHE_70169S [BCR91326.1]
GH37 (1): ACHE_10405A (Nth1) [BCR83003.1]
GH38 (1): ACHE_70115S (Ams1) [BCR91272.1]
GH43 (7): ACHE_50497A [BCR89299.1]; ACHE_31270A [BCR87283.1]; ACHE_31327S [BCR87340.1]; ACHE_40425S [BCR87861.1]; ACHE_40712A [BCR88148.1]; ACHE_20027A [BCR84569.1]; ACHE_50552S [BCR89354.1]
GH47 (6): ACHE_10738S [BCR83336.1]; ACHE_11175A (Mns1) [BCR83773.1]; ACHE_10435S (fragment) [BCR83033.1]; ACHE_70590A (Mnl1) [BCR91747.1]; ACHE_30636S (Mns1B) [BCR86649.1]; ACHE_40720A (fragment) [BCR88156.1]
GH49 (3): ACHE_50099S [BCR88901.1]; ACHE_80275S [BCR92375.1]; ACHE_30200S [BCR86213.1]
GH51 (2): ACHE_11151A [BCR83749.1]; ACHE_40291S [BCR87727.1]
GH53 (1): ACHE_11150A [BCR83748.1]
GH55 (2): ACHE_10180A [BCR82778.1]; ACHE_30645S [BCR86658.1]
GH62 (2): ACHE_80463S (Axha1) [BCR92563.1]; ACHE_51065S [BCR89867.1]
GH63 (1): ACHE_50140A (Cwh41) [BCR88942.1]
GH65+CBMnc (1): ACHE_40310A [BCR87746.1]
GH67 (1): ACHE_80090S [BCR92190.1]
GH71 (1): ACHE_60795A (fragment) [BCR90909.1]
GH72 (4): ACHE_60100A (Gel2) [BCR90214.1]; ACHE_41029S (fragment) [BCR88465.1]; ACHE_20210S [BCR84752.1]; ACHE_40058A (Gel1) [BCR87494.1]
GH72+CBM43 (3): ACHE_10440S (Gas1_1) [BCR83038.1]; ACHE_80155S (Gas1_2) [BCR92255.1]; ACHE_80346A (Gas1_4) [BCR92446.1]
GH75 (1): ACHE_21457A [BCR85999.1]
GH76 (7): ACHE_11913S [BCR84511.1]; ACHE_50474S [BCR89276.1]; ACHE_51282A (Dcw1_3) (fragment) [BCR90084.1]; ACHE_40361A (Dcw1_1) [BCR87797.1]; ACHE_21459A [BCR86001.1]; ACHE_50882A (Dcw1_2) [BCR89684.1]; ACHE_80354S [BCR92454.1]
GH78 (3): ACHE_11918A [BCR84516.1]; ACHE_51113A [BCR89915.1]; ACHE_20701S [BCR85243.1]
GH79 (2): ACHE_60271S [BCR90385.1]; ACHE_20789A [BCR85331.1]
GH81 (1): ACHE_11598S [BCR84196.1]
GH92 (3): ACHE_30122S [BCR86135.1]; ACHE_21260S [BCR85802.1]; ACHE_41052S [BCR88488.1]
GH93 (1): ACHE_61018A [BCR91132.1]
GH105 (2): ACHE_60487S [BCR90601.1]; ACHE_80823S [BCR92923.1]
GH114 (1): ACHE_70237A [BCR91394.1]
GH125 (1): ACHE_60318A [BCR90432.1]
GH128 (1): ACHE_80647S [BCR92747.1]
GH131 (1): ACHE_31391A [BCR87405.1]
GH132 (2): ACHE_60953S (Sun1) [BCR91067.1]; ACHE_30539S [BCR86552.1]
GH135 (1): ACHE_70236S [BCR91393.1]
GH142 (1): ACHE_21124A [BCR85666.1]
GHnc (4): ACHE_20739A [BCR85281.1]; ACHE_30505A (fragment) [BCR86518.1]; ACHE_50477S [BCR89279.1]; ACHE_20579S (Ecm33) [BCR85121.1]
GT1 (11): ACHE_11157S (Alg14) (fragment) [BCR83755.1]; ACHE_10394A (Alg13) [BCR82992.1]; ACHE_11031A [BCR83629.1]; ACHE_20221A [BCR84763.1]; ACHE_30514S [BCR86527.1]; ACHE_40818A [BCR88254.1]; ACHE_30167A [BCR86180.1]; ACHE_31267S [BCR87280.1]; ACHE_20875A (Atg26) [BCR85417.1]; ACHE_40011A [BCR87447.1]; ACHE_40914S [BCR88350.1]
GT2 (12): ACHE_10032A [BCR82630.1]; ACHE_31245S (Chs3) [BCR87258.1]; ACHE_30364S [BCR86377.1]; ACHE_21381A (Alg5) [BCR85923.1]; ACHE_21012A (Dpm1) [BCR85554.1]; ACHE_20051A (Chs2_1) [BCR84593.1]; ACHE_70574S [BCR91731.1]; ACHE_40749A [BCR88185.1]; ACHE_40328A (fragment) [BCR87764.1]; ACHE_31093A (Chs2_2) [BCR87106.1]; ACHE_40750S [BCR88186.1]; ACHE_40502S (Chs1) [BCR87938.1]
GT4 (6): ACHE_11148S (Alg11) [BCR83746.1]; ACHE_30064A (Gpi3) [BCR86078.1]; ACHE_21207S [BCR85749.1]; ACHE_30055A [BCR86068.1]; ACHE_51149S (Alg2) [BCR89951.1]; ACHE_70239S [BCR91396.1]
GT8 (3): ACHE_80201A (Gnt1) [BCR92301.1]; ACHE_31286A [BCR87299.1]; ACHE_31257S (fragment) [BCR87270.1]
GT15 (3): ACHE_50976A [BCR89778.1]; ACHE_41071A (Kre2) [BCR88507.1]; ACHE_41236S (Ktr5) [BCR88672.1]
GT20 (7): ACHE_10527S (Tps1) [BCR83125.1]; ACHE_70530A (Tps2) [BCR91687.1]; ACHE_70830S [BCR91987.1]; ACHE_70829A [BCR91986.1]; ACHE_51050A [BCR89852.1]; ACHE_40233A [BCR87669.1]; ACHE_60504S [BCR90618.1]
GT21 (1): ACHE_50677S [BCR89479.1]
GT22 (4): ACHE_10640A (Gpi10) [BCR83238.1]; ACHE_10334A (Alg12) [BCR82932.1]; ACHE_20473A (Smp3) [BCR85015.1]; ACHE_30532A (Alg9) [BCR86545.1]
GT24 (1): ACHE_20860A [BCR85402.1]
GT31 (2): ACHE_21210S [BCR85752.1]; ACHE_21425S [BCR85967.1]
GT32 (4): ACHE_30095S [BCR86108.1]; ACHE_50551A (Och1) [BCR89353.1]; ACHE_50208S [BCR89010.1]; ACHE_60559S (fragment) [BCR90673.1]
GT33 (1): ACHE_10050A (Alg1) [BCR82648.1]
GT34 (2): ACHE_10809S [BCR83407.1]; ACHE_31339A (Mnn10) [BCR87352.1]
GT39 (2): ACHE_11245S (Pmt2) [BCR83843.1]; ACHE_70436A [BCR91593.1]
GT41 (1): ACHE_11739S [BCR84337.1]
GT48 (1): ACHE_10439A (Fks1) [BCR83037.1]
GT50 (1): ACHE_70649S (Gpi14) [BCR91806.1]
GT57 (2): ACHE_60311S (Alg8) (fragment) [BCR90425.1]; ACHE_70305A (Alg6) (fragment) [BCR91462.1]
GT58 (1): ACHE_41218S (Alg3) (fragment) [BCR88654.1]
GT59 (1): ACHE_40624A (Alg10) [BCR88060.1]
GT62 (3): ACHE_20581S [BCR85123.1]; ACHE_60410S (Anp1) [BCR90524.1]; ACHE_40559A (Mnn9) [BCR87995.1]
GT66 (1): ACHE_60673S (Stt3) [BCR90787.1]
GT69 (2): ACHE_21291S [BCR85833.1]; ACHE_80307S (fragment) [BCR92407.1]
GT71 (5): ACHE_11041A [BCR83639.1]; ACHE_11535A [BCR84133.1]; ACHE_41334S (fragment) [BCR88770.1]; ACHE_50187A [BCR88989.1]; ACHE_51112S [BCR89914.1]
GT76 (1): ACHE_10186A (Gpi18) [BCR82784.1]
GT90 (7): ACHE_11005S (Cap10_1) [BCR83603.1]; ACHE_11537S (fragment) [BCR84135.1]; ACHE_21270S [BCR85812.1]; ACHE_21229S (Cap10_3) [BCR85771.1]; ACHE_11717A [BCR84315.1]; ACHE_41090S [BCR88526.1]; ACHE_21236A [BCR85778.1]
GTnc (5): ACHE_21268S [BCR85810.1]; ACHE_11895S [BCR84493.1]; ACHE_41089S [BCR88525.1]; ACHE_11572A [BCR84170.1]; ACHE_70345S [BCR91502.1]
PL1 (3): ACHE_41043S [BCR88479.1]; ACHE_40050A [BCR87486.1]; ACHE_11923A [BCR84521.1]
PL3 (2): ACHE_61015S [BCR91129.1]; ACHE_61012A [BCR91126.1]
PL4 (1): ACHE_31197S [BCR87210.1]
PL26 (1): ACHE_80824S [BCR92924.1]
CE1 (2): ACHE_50956S [BCR89758.1]; ACHE_10717S [BCR83315.1]
CE4 (1): ACHE_10718A [BCR83316.1]
CE5 (2): ACHE_50821S [BCR89623.1]; ACHE_70024A [BCR91181.1]
CE9 (1): ACHE_60709S [BCR90823.1]
CE12 (1): ACHE_20042S (Rha1) [BCR84584.1]
CE16 (2): ACHE_40021A [BCR87459.1]; ACHE_70810A [BCR91967.1]
AA1 (9): ACHE_10015S [BCR82613.1]; ACHE_10012S [BCR82610.1]; ACHE_70281S (fragment) [BCR91438.1]; ACHE_40495A [BCR87931.1]; ACHE_70279S (fragment) [BCR91436.1]; ACHE_30680A (fragment) [BCR86693.1]; ACHE_30088S [BCR86101.1]; ACHE_20824A (Abr1) (fragment) [BCR85366.1]; ACHE_60496A (fragment) [BCR90610.1]
AA2 (2): ACHE_10637A (Ccp1) [BCR83235.1]; ACHE_10107A [BCR82705.1]
AA3 (17): ACHE_11121S (Aox1_3) [BCR83719.1]; ACHE_10042S [BCR82640.1]; ACHE_10011S (fragment) [BCR82609.1]; ACHE_20163S [BCR84705.1]; ACHE_60957S (fragment) [BCR91071.1]; ACHE_80057A (fragment) [BCR92157.1]; ACHE_31356S (fragment) [BCR87369.1]; ACHE_31404A (fragment) [BCR87417.1]; ACHE_31357A (fragment) [BCR87370.1]; ACHE_20642A (fragment) [BCR85184.1]; ACHE_80079A (fragment) [BCR92179.1]; ACHE_80058A (fragment) [BCR92158.1]; ACHE_31355S (fragment) [BCR87368.1]; ACHE_31129A [BCR87142.1]; ACHE_20892S [BCR85434.1]; ACHE_50767A [BCR89569.1]; ACHE_60055A [BCR90169.1]
AA4 (2): ACHE_60014S (fragment) [BCR90128.1]; ACHE_60015S (fragment) [BCR90129.1]
AA6 (1): ACHE_11779A (Alta7) [BCR84377.1]
AA8 (1): ACHE_80033S [BCR92133.1]
AA9 (5): ACHE_70794A [BCR91951.1]; ACHE_30009S [BCR86022.1]; ACHE_30341A [BCR86354.1]; ACHE_50040A [BCR88842.1]; ACHE_51259A [BCR90061.1]
AA11 (2): ACHE_50739A [BCR89541.1]; ACHE_60152S [BCR90266.1]
AA16 (1): ACHE_30574A [BCR86587.1]
CBM18+CBM18+GH18 (1): ACHE_20097S [BCR84639.1]
CBM18+CE4+CBM18 (1): ACHE_60218A [BCR90332.1]
CBM18+GH16 (1): ACHE_20756S (Crf2) [BCR85298.1]
CBM48 (2): ACHE_50189S [BCR88991.1]; ACHE_20950A [BCR85492.1]
CBM50 (2): ACHE_10035A [BCR82633.1]; ACHE_50778A [BCR89580.1]
CBM50+CBM50 (2): ACHE_11736A [BCR84334.1]; ACHE_20096A [BCR84638.1]
CBM87+CE18 (1): ACHE_70238A [BCR91395.1]